Organism: Flavobacterium segetis. Proteins placed by automatic annotation (unreviewed entries).

Sub-pathway: GMP from XMP (L-Gln route)
Step 1 of 1: GMP synthase (glutamine-hydrolyzing) (EC 6.3.5.2). Genes: guaA (SAMN05444396_1145, A0A1M5JYD3)
  XMP + L-glutamine + ATP + H2O = GMP + L-glutamate + AMP + diphosphate + 2 H(+) [RHEA:11680]

Pathway: GMP biosynthesis (purine metabolism) in Flavobacterium segetis.
